Proline degradation in Halovivax ruber XH-70

Genome GCF_000328525.1 (Euryarchaeota); 2 of 2 orthologous groups present.

- AdhE, Succinate-semialdehyde dehydrogenase (COG1012; EC 1.2.1.16): HALRU_RS01830 (WP_015299717.1, 453 aa), HALRU_RS05115 (WP_015300339.1, 511 aa), HALRU_RS06115 (WP_015300531.1, 490 aa), HALRU_RS10325 (WP_015301331.1, 535 aa), HALRU_RS15290 (WP_015302293.1, 479 aa)
  (1) succinate semialdehyde + NADP(+) + H2O = succinate + NADPH + 2 H(+). (2) succinate semialdehyde + NAD(+) + H2O = succinate + NADH + 2 H(+)
- PutA, Proline dehydrogenase (COG0506; EC 1.5.5.2): HALRU_RS10920 (WP_015301447.1, 279 aa)
  L-proline + a quinone = (S)-1-pyrroline-5-carboxylate + a quinol + H(+)
